Ergothioneine biosynthesis in Nonomuraea phyllanthi

Class: Amino-acid biosynthesis. Proteins placed by automatic annotation (unreviewed entries).

Member: glutamate--cysteine ligase (EC 6.3.2.2). Genes: egtA (FH608_002255, A0A5C4WW36)
  L-cysteine + L-glutamate + ATP = gamma-L-glutamyl-L-cysteine + ADP + phosphate + H(+) [RHEA:13285]
Member: L-histidine N(alpha)-methyltransferase (EC 2.1.1.44). Genes: egtD (FH608_002240, A0A5C4WXP5)
  L-histidine + 3 S-adenosyl-L-methionine = hercynine + 3 S-adenosyl-L-homocysteine + 3 H(+) [RHEA:38471]
Member: gamma-glutamyl hercynylcysteine S-oxide synthase (EC 1.14.99.50). Genes: egtB (FH608_002250, A0A5C4WV45)
  gamma-L-glutamyl-L-cysteine + hercynine + O2 = gamma-L-glutamyl-hercynylcysteine S-oxide + H2O [RHEA:42672]
Member: gamma-glutamyl hercynylcysteine S-oxide hydrolase (EC 3.5.1.118). Genes: egtC (FH608_002245, A0A5C4WUX2)
  gamma-L-glutamyl-hercynylcysteine S-oxide + H2O = S-(hercyn-2-yl)-L-cysteine S-oxide + L-glutamate [RHEA:42684]
